Pertussis - Azospira restricta
KEGG pathway ares05133
Organism: Azospira restricta (Prokaryotes > Bacteria > Betaproteobacteria > Azospira)
Genes are placed on KEGG's reference pathway by orthology. The organism may not use every step.
Class: Human Diseases > Infectious disease: bacterial

Pertussis, also known as whooping cough, is an acute respiratory infectious disease caused by a bacteria called Bordetella Pertussis. The characteristic symptoms are paroxysmal cough, inspiratory wheezing and post-tussive vomiting. Following the inhalation of respiratory secretions from an infected individual, bacteria enter the upper respiratory tract and adhere to epithelial cells. Several adhesion factors have been implicated: the filamentous hemagglutinin (FHA), fimbriae, and pertactin (Prn). Pertussis toxin (Ptx) and adenylate cyclase toxin (ACT) have been identified so far as major protein toxins of B. pertussis. PTX is a hexameric AB5-type exotoxin. Catalytic A subunit catalyzes the ADP-ribosylation of the Gi subunits of the heterotrimeric G protein, then inhibits multiple downstream pathways. ACT is able to penetrate the cytoplasmic membrane of host cells and becomes activated through the cleavage and the binding of calmodulin (CaM). Activated ACT converts ATP to cyclic AMP and subverts cellular signaling pathways.

## Genes
* IWH25_01610: TolC family outer membrane protein [K12340]
* IWH25_12220: TolC family protein [K12340]
* IWH25_14385: TolC family protein [K12340]
